Acarbose and validamycin biosynthesis - Ruficoccus sp. ZRK36
KEGG pathway rufi00525
Organism: Ruficoccus sp. ZRK36 (Prokaryotes > Bacteria > Verrucomicrobiota > Ruficoccus)
Derived from the reference map by orthology, which does not show that the pathway is active here.
Only part of this genome's gene assignments is listed here.
Class: Metabolism > Biosynthesis of other secondary metabolites

Reactions
* D-Glucose 1-phosphate => dTDP-glucose. dTTP + D-Glucose 1-phosphate <=> Diphosphate + dTDP-glucose (R02328, EC 2.7.7.24). Catalysed by glucose-1-phosphate thymidylyltransferase: rfbA (K0V07_07905).
* dTDP-glucose => dTDP-4-oxo-6-deoxy-D-glucose. dTDP-glucose <=> dTDP-4-oxo-6-deoxy-D-glucose + H2O (R06513, EC 4.2.1.46). Catalysed by dTDP-glucose 4,6-dehydratase: rfbB (K0V07_07910).
